Tetrahydrofolylpolyglutamate biosynthesis in Ignelater luminosus

Class: Cofactor biosynthesis. Proteins placed by automatic annotation (unreviewed entries).

Member: tetrahydrofolate synthase (EC 6.3.2.17). Genes: ILUMI_11950 (A0A8K0G789)
  (6S)-5,6,7,8-tetrahydrofolyl-(gamma-L-Glu)(n) + L-glutamate + ATP = (6S)-5,6,7,8-tetrahydrofolyl-(gamma-L-Glu)(n+1) + ADP + phosphate + H(+) [RHEA:10580]
